Purine metabolism in unclassified Alistipes (metagenomic species pangenome msp_1837)
Subsystem of Gut microbiome atlas model msp_1837, a genome-scale metabolic model of unclassified Alistipes (metagenomic species pangenome msp_1837). It holds 60 reactions.
The model file names no subsystems; reactions are grouped by the subsystem or pathway that their identifiers have in BiGG, VMH, KEGG or MetaCyc, so a group may be only a fragment of its pathway.

reaction | equation | compartment | EC | gene rule | PMID
rxn00062: ATP phosphohydrolase (protein-secreting) | H2O + ATP => ADP + Phosphate + H+ | cytosol | 3.6.1.3, 3.6.1.5, 3.6.1.8, 3.6.1.15, 3.6.3.1, 3.6.3.2, 3.6.3.3, 3.6.3.4, 3.6.3.5, 3.6.3.6, 3.6.3.7, 3.6.3.8, 3.6.3.9, 3.6.3.10, 3.6.3.11, 3.6.3.12, 3.6.3.14, 3.6.3.15, 3.6.3.16, 3.6.3.17, 3.6.3.18, 3.6.3.19, 3.6.3.20, 3.6.3.21, 3.6.3.22, 3.6.3.23, 3.6.3.24, 3.6.3.25, 3.6.3.26, 3.6.3.27, 3.6.3.28, 3.6.3.29, 3.6.3.30, 3.6.3.31, 3.6.3.32, 3.6.3.33, 3.6.3.34, 3.6.3.35, 3.6.3.36, 3.6.3.37, 3.6.3.38, 3.6.3.39, 3.6.3.40, 3.6.3.41, 3.6.3.42, 3.6.3.43, 3.6.3.44, 3.6.3.46, 3.6.3.47, 3.6.3.48, 3.6.3.49, 3.6.3.50, 3.6.3.51, 3.6.3.52, 3.6.3.53, 3.6.4.1, 3.6.4.2, 3.6.4.3, 3.6.4.4, 3.6.4.5, 3.6.4.6, 3.6.4.7, 3.6.4.8, 3.6.4.9, 3.6.4.10, 3.6.4.11, 3.6.1.- | - | -
rxn00097: ATP:AMP phosphotransferase | ATP + AMP <=> 2 ADP | cytosol | 2.7.4.3 | - | -
rxn00131: AMP phosphoribohydrolase | H2O + AMP <=> ribose-5-phosphate + Adenine | cytosol | 3.2.2.4 | - | -
rxn00139: AMP:pyrophosphate phosphoribosyltransferase | PRPP + Adenine => PPi + AMP | cytosol | 2.4.2.7, 2.4.2.8 | - | -
rxn01138: Adenosine:orthophosphate ribosyltransferase | Phosphate + H+ + Adenosine <=> Adenine + Ribose 1-phosphate | cytosol | 2.4.2.1 | - | -
rxn01859: Deoxyadenosine:orthophosphate ribosyltransferase | Phosphate + H+ + Deoxyadenosine <=> Adenine + deoxyribose-1-phosphate | cytosol | 2.4.2.1, 2.4.2.4 | - | -
rxn01446: Deoxyguanosine:orthophosphate ribosyltransferase | Phosphate + H+ + Deoxyguanosine <=> Guanine + deoxyribose-1-phosphate | cytosol | 2.4.2.1, 2.4.2.4 | - | -
rxn00915: GMP:pyrophosphate phosphoribosyltransferase | PRPP + Guanine => PPi + GMP | cytosol | 2.4.2.7, 2.4.2.8, 2.4.2.22 | - | -
rxn00239: ATP:(d)GMP phosphotransferase | ATP + GMP <=> ADP + GDP | cytosol | 2.7.4.8 | - | -
rxn00913: Guanosine 5'-monophosphate phosphohydrolase | H2O + GMP => Phosphate + H+ + Guanosine | cytosol | 3.1.3.5, 3.1.3.5 | - | -
rxn01548: guanosine:orthophosphate ribosyltransferase | Phosphate + H+ + Guanosine <=> Guanine + Ribose 1-phosphate | cytosol | 2.4.2.1, 2.4.2.15 | - | -
rxn01358: inosine:orthophosphate ribosyltransferase | Phosphate + H+ + Inosine <=> HYXN + Ribose 1-phosphate | cytosol | 2.4.2.1, 2.4.2.15 | - | -
rxn00836: IMP:pyrophosphate phosphoribosyltransferase | PRPP + HYXN => PPi + IMP | cytosol | 2.4.2.8 | - | -
rxn00831: Inosine 5'-monophosphate phosphohydrolase | H2O + IMP => Phosphate + H+ + Inosine | cytosol | 3.1.3.5, 3.1.3.5 | - | -
rxn00832: IMP 1,2-hydrolase (decyclizing) | H2O + IMP <=> FAICAR | cytosol | 3.5.4.10 | - | -
rxn00834: IMP:NAD+ oxidoreductase | H2O + NAD + IMP <=> NADH + H+ + XMP | cytosol | 1.1.1.205 | - | -
rxn00916: Xanthosine-5'-phosphate:ammonia ligase (AMP-forming) | ATP + NH3 + XMP <=> PPi + AMP + H+ + GMP | cytosol | 6.3.4.1, 6.3.5.2 | - | -
rxn00917: Xanthosine-5'-phosphate:L-glutamine amido-ligase (AMP-forming) | H2O + ATP + L-Glutamine + XMP => PPi + AMP + L-Glutamate + H+ + GMP | cytosol | 6.3.5.2 | - | -
rxn01961: Xanthosine 5'-phosphate phosphohydrolase | H2O + XMP => Phosphate + H+ + Xanthosine | cytosol | 3.1.3.5, 3.1.3.5 | - | -
rxn01649: Xanthosine:orthophosphate ribosyltransferase | Phosphate + H+ + Xanthosine <=> XAN + Ribose 1-phosphate | cytosol | 2.4.2.1 | - | -
rxn01544: XMP:pyrophosphate phosphoribosyltransferase | PRPP + XAN => PPi + XMP | cytosol | 2.4.2.22, 2.4.2.8 | - | -
rxn00838: IMP:L-aspartate ligase (GDP-forming) | GTP + L-Aspartate + IMP <=> Phosphate + GDP + 2 H+ + Adenylosuccinate | cytosol | 6.3.4.4 | - | -
rxn00800: N6-(1,2-Dicarboxyethyl)AMP AMP-lyase | Adenylosuccinate <=> AMP + Fumarate | cytosol | 4.3.2.2 | - | -
rxn03136: 1-(5'-Phosphoribosyl)-5-amino-4-(N-succinocarboxamide)-imidazole | SAICAR <=> Fumarate + AICAR | cytosol | 4.3.2.2 | - | -
rxn03137: 10-Formyltetrahydrofolate:5'-phosphoribosyl-5-amino-4- | 10-Formyltetrahydrofolate + AICAR => Tetrahydrofolate + FAICAR | cytosol | 2.1.2.3 | - | -
rxn01985: Deoxyinosine:orthophosphate ribosyltransferase | Phosphate + H+ + Deoxyinosine <=> HYXN + deoxyribose-1-phosphate | cytosol | 2.4.2.1, 2.4.2.4 | - | -
rxn00132: Adenosine 5'-monophosphate phosphohydrolase | H2O + AMP => Phosphate + H+ + Adenosine | cytosol | 3.1.3.5, 3.1.3.5 | - | -
rxn00134: ATP:adenosine 5'-phosphotransferase | ATP + Adenosine => ADP + AMP | cytosol | 2.7.1.20, 2.7.1.74 | - | -
rxn00133: P1,P4-Bis(5'-adenosyl) tetraphosphate nucleotidohydrolase | H2O + AppppA => ATP + AMP | cytosol | 3.6.1.17 | - | -
rxn00301: Guanosine 5'-triphosphate pyrophosphohydrolase | H2O + GTP => PPi + GMP | cytosol | 3.6.1.8, 3.6.1.19 | - | -
rxn00303: ATP:GTP 3'-pyrophosphotransferase | ATP + GTP => AMP + Guanosine 5'-triphosphate,3'-diphosphate | cytosol | 2.7.6.5 | - | -
rxn02449: Guanosine 3'-diphosphate 5'-triphosphate 5'-phosphohydrolase | H2O + Guanosine 5'-triphosphate,3'-diphosphate => Phosphate + H+ + Guanosine 3',5'-bis(diphosphate) | cytosol | 3.6.1.11, 3.6.1.40 | - | -
rxn00304: GTP:pyruvate O2-phosphotransferase | GDP + Phosphoenolpyruvate => Pyruvate + GTP | cytosol | 2.7.1.40 | - | -
rxn00514: Inosine 5'-triphosphate pyrophosphohydrolase | H2O + ITP => PPi + IMP | cytosol | 3.6.1.8, 3.6.1.19 | - | -
rxn00775: ADPribose ribophosphohydrolase | H2O + ADPribose => AMP + ribose-5-phosphate | cytosol | 3.6.1.13 | - | -
rxn00790: 5-Phosphoribosylamine:pyrophosphate phosphoribosyltransferase | H2O + L-Glutamine + PRPP => PPi + L-Glutamate + 5-Phosphoribosylamine | cytosol | 2.4.2.14 | - | -
rxn02895: 5-Phospho-D-ribosylamine:glycine ligase (ADP-forming) | ATP + Glycine + 5-Phosphoribosylamine => ADP + Phosphate + H+ + GAR | cytosol | 6.3.4.13 | - | -
rxn03004: 10-Formyltetrahydrofolate:5'-phosphoribosylglycinamide | 10-Formyltetrahydrofolate + GAR => H+ + Tetrahydrofolate + N-Formyl-GAR | cytosol | 2.1.2.2 | - | -
rxn03084: 5'-Phosphoribosylformylglycinamide:L-glutamine amido-ligase | H2O + ATP + L-Glutamine + N-Formyl-GAR => ADP + Phosphate + L-Glutamate + H+ + 5'-Phosphoribosylformylglycinamidine | cytosol | 6.3.5.3 | - | -
rxn02937: 2-(Formamido)-N1-(5-phosphoribosyl)acetamidine cyclo-ligase | ATP + 5'-Phosphoribosylformylglycinamidine <=> ADP + Phosphate + H+ + AIR | cytosol | 6.3.3.1 | - | -
rxn02938: 1-(5-Phospho-D-ribosyl)-5-amino-4-imidazolecarboxylate carboxy-lyase | H+ + 5'-Phosphoribosyl-4-carboxy-5-aminoimidazole <=> CO2 + AIR | cytosol | 4.1.1.21 | - | -
rxn05114: 5-amino-1-(5-phospho-D-ribosyl)imidazole:carbon-dioxide ligase | ATP + H2CO3 + AIR => ADP + Phosphate + 2 H+ + 5-phosphoribosyl-5-carboxyaminoimidazole | cytosol | 6.3.4.18 | - | -
rxn01962: XTP pyrophosphohydrolase | H2O + XTP => PPi + XMP | cytosol | 3.6.1.19 | - | -
rxn02518: 2'-Deoxyinosine-5'-triphosphate pyrophosphohydrolase | H2O + dITP => PPi + dIMP | cytosol | 3.6.1.19 | - | -
rxn02521: 2',3'-Cyclic AMP 3'-nucleotidohydrolase | H2O + 2',3'-Cyclic AMP => 3'-AMP | cytosol | 3.1.4.16 | - | -
rxn01139: 3'-Adenosine monophosphate phosphohydrolase | H2O + 3'-AMP => Phosphate + H+ + Adenosine | cytosol | 3.1.3.6 | - | -
rxn03147: 1-(5-Phosphoribosyl)-5-amino-4-carboxyimidazole:L-aspartate ligase | ATP + L-Aspartate + 5'-Phosphoribosyl-4-carboxy-5-aminoimidazole => ADP + Phosphate + 2 H+ + SAICAR | cytosol | 6.3.2.6 | - | -
rxn03483: 2',3'-Cyclic GMP 3'-nucleotidohydrolase | H2O + 2',3'-Cyclic GMP => Gp | cytosol | 3.1.4.16 | - | -
rxn01549: Guanosine 3'-phosphate phosphohydrolase | H2O + Gp => Phosphate + H+ + Guanosine | cytosol | 3.1.3.6 | - | -
rxn04453: 5-Hydroxyisourate amidohydrolase | H2O + 5-Hydroxyisourate => H+ + 5-Hydroxy-2-oxo-4-ureido-2,5-dihydro-1H-imidazole-5-carboxylate | cytosol | 3.5.2.17 | - | -
rxn05115: 5-carboxyamino-1-(5-phospho-D-ribosyl)imidazole carboxymutase | 5'-Phosphoribosyl-4-carboxy-5-aminoimidazole => H+ + 5-phosphoribosyl-5-carboxyaminoimidazole | cytosol | 5.4.99.18 | - | -
rxn05233: Ribonucleotide reductase: GDP | GDP + trdrd => H2O + dGDP + trdox | cytosol | 1.17.4.1 | - | -
rxn01354: dATP:pyruvate O2-phosphotransferase | Phosphoenolpyruvate + dGDP => Pyruvate + dGTP | cytosol | 2.7.1.40 | - | -
rxn01351: 2'-Deoxyguanosine 5'-triphosphate pyrophosphohydrolase | H2O + dGTP => PPi + dGMP | cytosol | 3.6.1.19 | - | -
rxn01445: 2'-Deoxyguanosine 5'-monophosphate phosphohydrolase | H2O + dGMP => Phosphate + H+ + Deoxyguanosine | cytosol | 3.1.3.5, 3.1.3.5 | - | -
rxn01352: dGTP triphosphohydrolase | H+ + Deoxyguanosine + Triphosphate => H2O + dGTP | cytosol | 3.1.5.1 | - | -
rxn01509: ATP:(d)GMP phosphotransferase | ATP + dGMP <=> ADP + dGDP | cytosol | 2.7.4.12, 2.7.4.8 | - | -
rxn05234: Ribonucleotide reductase: GTP | GTP + trdrd => H2O + dGTP + trdox | cytosol | 1.17.4.2 | - | -
rxn02102: (S)-Ureidoglycolate:NAD+ oxidoreductase | NADH + H+ + Oxalurate => NAD + Ureidoglycolate | cytosol | 1.1.1.154 | - | -
rxn02103: (S)-Ureidoglycolate:NADP+ oxidoreductase | NADP + Ureidoglycolate <=> NADPH + H+ + Oxalurate | cytosol | 1.1.1.154 | - | -